Organism: Actinidia chinensis
Source: PlantRegMap
Method: promoter scan with the factor's binding motif, no further support

Genes with the motif in their promoter (492):
Achn002461, Achn003411, Achn003581, Achn004881, Achn005311, Achn005931, Achn006241, Achn006681, Achn007091, Achn008431, Achn010071, Achn010331, Achn011201, Achn011721, Achn013661, Achn015111, Achn015151, Achn015271, Achn017781, Achn017951, Achn018541, Achn018981, Achn019591, Achn022821, Achn023381,
Achn023711, Achn024151, Achn024861, Achn025481, Achn025641, Achn025671, Achn025731, Achn025751, Achn026481, Achn027451, Achn028551, Achn028671, Achn028811, Achn032561, Achn032681, Achn033261, Achn033381, Achn035361, Achn035381, Achn036831, Achn037801, Achn037941, Achn038091, Achn038151, Achn038821,
Achn039161, Achn039491, Achn040611, Achn041441, Achn042081, Achn042531, Achn043521, Achn043571, Achn043951, Achn044201, Achn044341, Achn044461, Achn045211, Achn045891, Achn045951, Achn045971, Achn045991, Achn046511, Achn048341, Achn049231, Achn049591, Achn049811, Achn050101, Achn050381, Achn055031,
Achn055271, Achn055691, Achn056701, Achn057271, Achn057341, Achn057541, Achn058591, Achn059651, Achn059961, Achn060231, Achn060921, Achn063201, Achn063211, Achn065381, Achn066571, Achn067331, Achn068701, Achn070941, Achn071201, Achn072321, Achn075051, Achn075201, Achn075571, Achn075801, Achn076501,
Achn078511, Achn078991, Achn079071, Achn079561, Achn080101, Achn080681, Achn082031, Achn082061, Achn082221, Achn082891, Achn084641, Achn085311, Achn086391, Achn086561, Achn087781, Achn088361, Achn089871, Achn090171, Achn090661, Achn092461, Achn092781, Achn093511, Achn093751, Achn093791, Achn094021,
Achn094721, Achn095271, Achn096021, Achn096041, Achn096981, Achn098301, Achn098491, Achn098641, Achn099881, Achn099961, Achn100931, Achn103541, Achn104941, Achn106101, Achn106131, Achn107671, Achn107931, Achn108051, Achn108121, Achn108581, Achn108861, Achn112371, Achn114641, Achn115131, Achn116721,
Achn118771, Achn119321, Achn119361, Achn120701, Achn120791, Achn122621, Achn123561, Achn124441, Achn124491, Achn124891, Achn125031, Achn125051, Achn125291, Achn125881, Achn126351, Achn127031, Achn127781, Achn127841, Achn129791, Achn130111, Achn131941, Achn131981, Achn132081, Achn136131, Achn137681,
Achn138821, Achn139221, Achn139601, Achn140281, Achn141131, Achn143101, Achn143161, Achn144041, Achn144051, Achn144061, Achn144071, Achn144081, Achn144091, Achn144541, Achn144561, Achn144871, Achn145181, Achn145351, Achn146451, Achn146551, Achn146571, Achn146961, Achn147731, Achn148691, Achn149071,
Achn150171, Achn151911, Achn153511, Achn153831, Achn153861, Achn154301, Achn155231, Achn155381, Achn155631, Achn156041, Achn156741, Achn158111, Achn160381, Achn161191, Achn162071, Achn162331, Achn163761, Achn164261, Achn164841, Achn165761, Achn167241, Achn169731, Achn171201, Achn171491, Achn171941,
Achn172001, Achn172511, Achn172801, Achn174001, Achn174381, Achn176151, Achn176681, Achn177141, Achn177861, Achn178481, Achn178681, Achn179521, Achn179821, Achn180541, Achn180891, Achn182921, Achn183151, Achn183811, Achn183901, Achn184671, Achn185511, Achn185841, Achn186461, Achn187391, Achn187531,
Achn187641, Achn190791, Achn191381, Achn191531, Achn192331, Achn192881, Achn193281, Achn193721, Achn196931, Achn196981, Achn197731, Achn197751, Achn198981, Achn198991, Achn199521, Achn200031, Achn203091, Achn203331, Achn203341, Achn203721, Achn203801, Achn205801, Achn206141, Achn207181, Achn210341,
Achn211041, Achn211081, Achn212201, Achn212261, Achn212451, Achn212501, Achn213461, Achn213501, Achn216071, Achn216461, Achn216611, Achn217261, Achn218421, Achn218691, Achn219941, Achn220831, Achn222281, Achn222491, Achn222651, Achn223371, Achn224001, Achn224071, Achn224161, Achn225851, Achn226391,
Achn227191, Achn227971, Achn228431, Achn230141, Achn232441, Achn233011, Achn233211, Achn235121, Achn235431, Achn236151, Achn236161, Achn236521, Achn236561, Achn236881, Achn237411, Achn237671, Achn239181, Achn239401, Achn239481, Achn240461, Achn241261, Achn242711, Achn243441, Achn244471, Achn245421,
Achn246191, Achn247031, Achn247101, Achn247501, Achn247541, Achn248111, Achn250131, Achn250891, Achn251811, Achn255291, Achn256871, Achn257111, Achn257271, Achn258361, Achn259201, Achn259361, Achn259801, Achn260551, Achn260561, Achn261841, Achn262851, Achn262941, Achn263701, Achn263801, Achn264991,
Achn266101, Achn266531, Achn267261, Achn267281, Achn268641, Achn268671, Achn268941, Achn269291, Achn269301, Achn269311, Achn269451, Achn270341, Achn270661, Achn271401, Achn271651, Achn272361, Achn273021, Achn273831, Achn274051, Achn274441, Achn275121, Achn275781, Achn276651, Achn277191, Achn277271,
Achn277731, Achn277911, Achn278601, Achn279151, Achn279171, Achn279321, Achn279741, Achn281491, Achn282191, Achn283041, Achn283911, Achn284791, Achn286401, Achn286461, Achn287771, Achn288231, Achn289141, Achn292371, Achn292751, Achn293321, Achn293401, Achn295561, Achn298061, Achn298901, Achn300261,
Achn300411, Achn301011, Achn302391, Achn302831, Achn303381, Achn303451, Achn306191, Achn307431, Achn308531, Achn310611, Achn311491, Achn313471, Achn314941, Achn315371, Achn317651, Achn317861, Achn318131, Achn318151, Achn318231, Achn320361, Achn322441, Achn322711, Achn322921, Achn324301, Achn324691,
Achn329621, Achn330591, Achn330601, Achn331381, Achn332431, Achn332761, Achn333781, Achn334501, Achn335791, Achn335871, Achn337071, Achn337531, Achn338451, Achn341701, Achn341711, Achn341971, Achn342661, Achn346061, Achn346611, Achn348831, Achn348911, Achn349671, Achn350241, Achn350631, Achn351491,
Achn352361, Achn352641, Achn352701, Achn353031, Achn354031, Achn356941, Achn357171, Achn357811, Achn357871, Achn357941, Achn358651, Achn358711, Achn359661, Achn359931, Achn361681, Achn362671, Achn364361, Achn364911, Achn366071, Achn368051, Achn368131, Achn371001, Achn371081, Achn371321, Achn371371,
Achn376321, Achn376461, Achn378091, Achn378451, Achn379221, Achn379601, Achn379821, Achn382141, Achn382371, Achn383281, Achn386991, Achn388751, Achn388991, Achn389451, Achn389981, Achn390351, Achn390781

Regulon: Achn145961 targets
